Others in Eggerthella lenta DSM 11767
Subsystem of AGORA2 Eggerthella lenta DSM 11767, a genome-scale metabolic model of Eggerthella lenta DSM 11767, version 2.01. It holds 3 reactions and 10 genes.

1. NG,NG-Dimethyl-L-arginine dimethylamidohydrolase, EC 3.5.3.18
   NG,NG-Dimethyl-L-arginine + H2O <-> L-citrulline + Dimethylamine  (cytosol)
   Genes: Eggerthella_lenta_DSM11767.CDS.1716_CDS or Eggerthella_lenta_DSM11767.CDS.2760_CDS or Eggerthella_lenta_DSM11767.CDS.1716 or Eggerthella_lenta_DSM11767.CDS.2760

2. triphosphoribosyl-dephospho-CoA synthase
   ATP + Dephospho-CoA + H+ <-> Adenine + 2-(5-triphosphoribosyl)-3-dephospho-CoA  (cytosol)
   Genes: Eggerthella_lenta_DSM11767.CDS.1329_CDS or Eggerthella_lenta_DSM11767.CDS.674_CDS or Eggerthella_lenta_DSM11767.CDS.1329 or Eggerthella_lenta_DSM11767.CDS.674

3. Peptide-methionine thioredoxin-disulfide S-oxidoreductase
   H2O + Peptide-L-methionine + Oxidized thioredoxin <-> Peptide-L-methionine (R)-S-oxide + Reduced thioredoxin  (cytosol)
   Genes: Eggerthella_lenta_DSM11767.CDS.3335_CDS or Eggerthella_lenta_DSM11767.CDS.3335